# Peptidoglycan biosynthesis - Paraconexibacter sp. AEG42_29
KEGG pathway parq00550
Organism: Paraconexibacter sp. AEG42_29 (Prokaryotes > Bacteria > Actinomycetota > Paraconexibacter)
Derived from the reference map by orthology, which does not show that the pathway is active here.
Only part of this genome's gene assignments is listed here.
Class: Metabolism > Glycan biosynthesis and metabolism

Peptidoglycan is a macromolecule made of long aminosugar strands cross-linked by short peptides. It forms the cell wall in bacteria surrounding the cytoplasmic membrane. The glycan strands are typically comprised of repeating N-acetylglucosamine (GlcNAc) and N-acetylmuramic acid (MurNAc) disaccharides. Each MurNAc is linked to a peptide of three to five amino acid residues. Disaccharide subunits are first assembled on the cytoplasmic side of the bacterial membrane on a polyisoprenoid anchor (lipid I and II). Polymerization of disaccharide subunits by transglycosylases and cross-linking of glycan strands by transpeptidases occur on the other side of the membrane. Bacterial cell wall biosynthesis inhibitors form a major class of antibiotics.

## Reactions
UDP-N-acetyl-alpha-D-glucosamine => UDP-N-acetyl-3-(1-carboxyvinyl)-D-glucosamine. Phosphoenolpyruvate + UDP-N-acetyl-alpha-D-glucosamine <=> UDP-N-acetyl-3-(1-carboxyvinyl)-D-glucosamine + Orthophosphate (R00660, EC 2.5.1.7). Catalysed by UDP-N-acetylglucosamine 1-carboxyvinyltransferase: murA (DSM112329_02401).
UDP-N-acetyl-3-(1-carboxyvinyl)-D-glucosamine => UDP-N-acetylmuramate. UDP-N-acetylmuramate + NAD+ <=> UDP-N-acetyl-3-(1-carboxyvinyl)-D-glucosamine + NADH + H+ (R03191, EC 1.3.1.98). Catalysed by UDP-N-acetylmuramate dehydrogenase: murB (DSM112329_01038).
UDP-N-acetylmuramate => UDP-N-acetylmuramoyl-L-alanine. ATP + UDP-N-acetylmuramate + L-Alanine <=> ADP + Orthophosphate + UDP-N-acetylmuramoyl-L-alanine (R03193, EC 6.3.2.8). Catalysed by UDP-N-acetylmuramate--alanine ligase: murC (DSM112329_02169).
UDP-N-acetylmuramoyl-L-alanine => UDP-N-acetylmuramoyl-L-alanyl-D-glutamate. ATP + UDP-N-acetylmuramoyl-L-alanine + D-Glutamate <=> ADP + Orthophosphate + UDP-N-acetylmuramoyl-L-alanyl-D-glutamate (R02783, EC 6.3.2.9). Catalysed by UDP-N-acetylmuramoylalanine--D-glutamate ligase: murD (DSM112329_02166).
UDP-N-acetylmuramoyl-L-alanyl-gamma-D-glutamyl-L-lysine + D-Alanyl-D-alanine => UDPMurNAc(oyl-L-Ala-D-gamma-Glu-L-Lys-D-Ala-D-Ala). ATP + UDP-N-acetylmuramoyl-L-alanyl-gamma-D-glutamyl-L-lysine + D-Alanyl-D-alanine <=> ADP + Orthophosphate + UDPMurNAc(oyl-L-Ala-D-gamma-Glu-L-Lys-D-Ala-D-Ala) (R04573, EC 6.3.2.10). Catalysed by UDP-N-acetylmuramoyl-tripeptide--D-alanyl-D-alanine ligase: murF (DSM112329_02164).
UDPMurNAc(oyl-L-Ala-D-gamma-Glu-L-Lys-D-Ala-D-Ala) + di-trans,poly-cis-Undecaprenyl phosphate => MurAc(oyl-L-Ala-D-gamma-Glu-L-Lys-D-Ala-D-Ala)-diphospho-undecaprenol. UDPMurNAc(oyl-L-Ala-D-gamma-Glu-L-Lys-D-Ala-D-Ala) + di-trans,poly-cis-Undecaprenyl phosphate <=> UMP + MurAc(oyl-L-Ala-D-gamma-Glu-L-Lys-D-Ala-D-Ala)-diphospho-undecaprenol (R05629, EC 2.7.8.13). Catalysed by phospho-N-acetylmuramoyl-pentapeptide-transferase: mraY (DSM112329_02165).
MurAc(oyl-L-Ala-D-gamma-Glu-L-Lys-D-Ala-D-Ala)-diphospho-undecaprenol => Undecaprenyl-diphospho-N-acetylmuramoyl-(N-acetylglucosamine)-L-alanyl-gamma-D-glutamyl-L-lysyl-D-alanyl-D-alanine. MurAc(oyl-L-Ala-D-gamma-Glu-L-Lys-D-Ala-D-Ala)-diphospho-undecaprenol + UDP-N-acetyl-alpha-D-glucosamine <=> Undecaprenyl-diphospho-N-acetylmuramoyl-(N-acetylglucosamine)-L-alanyl-gamma-D-glutamyl-L-lysyl-D-alanyl-D-alanine + UDP (R05662, EC 2.4.1.227). Catalysed by UDP-N-acetylglucosamine--N-acetylmuramyl-(pentapeptide) pyrophosphoryl-undecaprenol N-acetylglucosamine transferase: murG (DSM112329_02168).
Undecaprenyl-diphospho-N-acetylmuramoyl-(N-acetylglucosamine)-L-alanyl-gamma-D-glutamyl-L-lysyl-D-alanyl-D-alanine => Undecaprenyl-diphospho-N-acetylmuramoyl-(N-acetylglucosamine)-L-alanyl-D-isoglutaminyl-L-lysyl-D-alanyl-D-alanine. ATP + Undecaprenyl-diphospho-N-acetylmuramoyl-(N-acetylglucosamine)-L-alanyl-gamma-D-glutamyl-L-lysyl-D-alanyl-D-alanine + Ammonia <=> ADP + Orthophosphate + Undecaprenyl-diphospho-N-acetylmuramoyl-(N-acetylglucosamine)-L-alanyl-D-isoglutaminyl-L-lysyl-D-alanyl-D-alanine (R05030, EC 6.3.5.13). Catalysed by lipid II isoglutaminyl synthase (glutamine-hydrolysing): gatD (DSM112329_02566); lipid II isoglutaminyl synthase (glutamine-hydrolysing): murT (DSM112329_02564).
UDP-N-acetylmuramoyl-L-alanyl-D-glutamate => UDP-N-acetylmuramoyl-L-alanyl-gamma-D-glutamyl-meso-2,6-diaminopimelate. ATP + UDP-N-acetylmuramoyl-L-alanyl-D-glutamate + meso-2,6-Diaminoheptanedioate <=> ADP + Orthophosphate + UDP-N-acetylmuramoyl-L-alanyl-gamma-D-glutamyl-meso-2,6-diaminopimelate (R02788, EC 6.3.2.13). Catalysed by UDP-N-acetylmuramoyl-L-alanyl-D-glutamate--2,6-diaminopimelate ligase: murE (DSM112329_02163).
UDP-N-acetylmuramoyl-L-alanyl-gamma-D-glutamyl-meso-2,6-diaminopimelate + D-Alanyl-D-alanine => UDP-N-acetylmuramoyl-L-alanyl-D-glutamyl-6-carboxy-L-lysyl-D-alanyl-D-alanine. ATP + UDP-N-acetylmuramoyl-L-alanyl-gamma-D-glutamyl-meso-2,6-diaminopimelate + D-Alanyl-D-alanine <=> ADP + Orthophosphate + UDP-N-acetylmuramoyl-L-alanyl-D-glutamyl-6-carboxy-L-lysyl-D-alanyl-D-alanine (R04617, EC 6.3.2.10). Catalysed by UDP-N-acetylmuramoyl-tripeptide--D-alanyl-D-alanine ligase: murF.
UDP-N-acetylmuramoyl-L-alanyl-D-glutamyl-6-carboxy-L-lysyl-D-alanyl-D-alanine + di-trans,poly-cis-Undecaprenyl phosphate => Undecaprenyl-diphospho-N-acetylmuramoyl-L-alanyl-D-glutamyl-meso-2,6-diaminopimeloyl-D-alanyl-D-alanine. UDP-N-acetylmuramoyl-L-alanyl-D-glutamyl-6-carboxy-L-lysyl-D-alanyl-D-alanine + di-trans,poly-cis-Undecaprenyl phosphate <=> UMP + Undecaprenyl-diphospho-N-acetylmuramoyl-L-alanyl-D-glutamyl-meso-2,6-diaminopimeloyl-D-alanyl-D-alanine (R05630, EC 2.7.8.13). Catalysed by phospho-N-acetylmuramoyl-pentapeptide-transferase: mraY.
Undecaprenyl-diphospho-N-acetylmuramoyl-L-alanyl-D-glutamyl-meso-2,6-diaminopimeloyl-D-alanyl-D-alanine => Undecaprenyl-diphospho-N-acetylmuramoyl-(N-acetylglucosamine)-L-alanyl-D-glutamyl-meso-2,6-diaminopimeloyl-D-alanyl-D-alanine. Undecaprenyl-diphospho-N-acetylmuramoyl-L-alanyl-D-glutamyl-meso-2,6-diaminopimeloyl-D-alanyl-D-alanine + UDP-N-acetyl-alpha-D-glucosamine <=> Undecaprenyl-diphospho-N-acetylmuramoyl-(N-acetylglucosamine)-L-alanyl-D-glutamyl-meso-2,6-diaminopimeloyl-D-alanyl-D-alanine + UDP (R05032, EC 2.4.1.227). Catalysed by UDP-N-acetylglucosamine--N-acetylmuramyl-(pentapeptide) pyrophosphoryl-undecaprenol N-acetylglucosamine transferase: murG.
UDP-N-acetyl-3-(1-carboxyvinyl)-D-glucosamine => UDP-N-acetylmuramate. UDP-N-acetylmuramate + NADP+ <=> UDP-N-acetyl-3-(1-carboxyvinyl)-D-glucosamine + NADPH + H+ (R03192, EC 1.3.1.98). Catalysed by UDP-N-acetylmuramate dehydrogenase: murB.
D-Alanine <=> D-Alanyl-D-alanine. ATP + 2 D-Alanine <=> ADP + Orthophosphate + D-Alanyl-D-alanine (R01150, EC 6.3.2.4). Catalysed by D-alanine-D-alanine ligase: ddl_1 (DSM112329_00019).
trans,trans-Farnesyl diphosphate => di-trans,poly-cis-Undecaprenyl diphosphate. trans,trans-Farnesyl diphosphate + 8 Isopentenyl diphosphate <=> di-trans,poly-cis-Undecaprenyl diphosphate + 8 Diphosphate (R06447, EC 2.5.1.31). Catalysed by undecaprenyl diphosphate synthase: uppS (DSM112329_02420).
di-trans,poly-cis-Undecaprenyl diphosphate => di-trans,poly-cis-Undecaprenyl phosphate. di-trans,poly-cis-Undecaprenyl diphosphate + H2O <=> di-trans,poly-cis-Undecaprenyl phosphate + Orthophosphate (R05627, EC 3.6.1.27). Catalysed by undecaprenyl-diphosphatase: uppP_1 (DSM112329_00091), uppP_2 (DSM112329_04827).

## Other genes on the map
penA (DSM112329_02157): cell division protein FtsI (penicillin-binding protein 3) [K03587; EC 3.4.16.4]
rodA (DSM112329_00016): peptidoglycan glycosyltransferase [K03588; EC 2.4.99.28]
ftsW (DSM112329_02167): peptidoglycan glycosyltransferase [K03588; EC 2.4.99.28]
pbpA (DSM112329_00017): penicillin-binding protein A [K05364]
mrdA_2 (DSM112329_02960): penicillin-binding protein 2 [K05515; EC 3.4.16.4]
mrdA_3 (DSM112329_03273): penicillin-binding protein 2 [K05515; EC 3.4.16.4]
mrdB (DSM112329_03272): peptidoglycan glycosyltransferase [K05837; EC 2.4.99.28]
